Organism: Actinomadura chibensis. Proteins placed by automatic annotation (unreviewed entries).

Member: purine-nucleoside phosphorylase (EC 2.4.2.1). Genes: FXF69_03255 (A0A5D0NVM0), FXF69_04195 (A0A5D0NW20)
  a purine 2'-deoxy-D-ribonucleoside + phosphate = a purine nucleobase + 2-deoxy-alpha-D-ribose 1-phosphate [RHEA:36431]

Pathway: purine nucleoside salvage (purine metabolism) in Actinomadura chibensis.
